Organism: Oryza barthii
Source: PlantRegMap
Method: promoter scan with the factor's binding motif, no further support

Genes with the motif in their promoter (1566):
COQ3, CYN, EPlOBAG00000000027, EPlOBAG00000000034, EPlOBAG00000000035, EPlOBAG00000000039, EPlOBAG00000000040, EPlOBAG00000000102, EPlOBAG00000000103, EPlOBAG00000000227, EPlOBAG00000000228, EPlOBAG00000000229, EPlOBAG00000000234, EPlOBAG00000000235, EPlOBAG00000000237, EPlOBAG00000000240, EPlOBAG00000000245, EPlOBAG00000000247, EPlOBAG00000000275, EPlOBAG00000000293, EPlOBAG00000000296, EPlOBAG00000000300, EPlOBAG00000000302, EPlOBAG00000000303, EPlOBAG00000000307,
EPlOBAG00000000308, EPlOBAG00000000339, EPlOBAG00000000341, EPlOBAG00000000504, EPlOBAG00000000521, EPlOBAG00000000569, EPlOBAG00000000704, EPlOBAG00000000716, EPlOBAG00000000766, EPlOBAG00000000769, EPlOBAG00000000771, EPlOBAG00000000772, EPlOBAG00000000774, EPlOBAG00000000775, EPlOBAG00000000776, EPlOBAG00000000778, EPlOBAG00000000779, EPlOBAG00000000781, EPlOBAG00000000784, EPlOBAG00000000785, EPlOBAG00000000788, EPlOBAG00000000789, EPlOBAG00000000792, EPlOBAG00000000795, EPlOBAG00000000797,
EPlOBAG00000000802, EPlOBAG00000000803, EPlOBAG00000000805, EPlOBAG00000000808, EPlOBAG00000000809, EPlOBAG00000000810, EPlOBAG00000000815, EPlOBAG00000000817, EPlOBAG00000000818, EPlOBAG00000000820, EPlOBAG00000000823, EPlOBAG00000000828, EPlOBAG00000000834, EPlOBAG00000000835, EPlOBAG00000000836, EPlOBAG00000000840, EPlOBAG00000000841, EPlOBAG00000000843, EPlOBAG00000000846, EPlOBAG00000000847, EPlOBAG00000000850, EPlOBAG00000000854, EPlOBAG00000000855, EPlOBAG00000000857, EPlOBAG00000000858,
EPlOBAG00000000864, EPlOBAG00000000865, EPlOBAG00000000866, EPlOBAG00000000869, EPlOBAG00000000872, EPlOBAG00000000873, EPlOBAG00000000874, EPlOBAG00000000878, EPlOBAG00000000879, EPlOBAG00000000882, EPlOBAG00000000883, EPlOBAG00000000889, EPlOBAG00000000890, EPlOBAG00000000893, EPlOBAG00000000896, EPlOBAG00000001359, EPlOBAG00000001383, EPlOBAG00000001387, EPlOBAG00000001388, EPlOBAG00000001393, EPlOBAG00000001394, EPlOBAG00000001398, EPlOBAG00000001413, EPlOBAG00000001414, EPlOBAG00000001416,
EPlOBAG00000001417, EPlOBAG00000001431, EPlOBAG00000001440, EPlOBAG00000001452, EPlOBAG00000001591, EPlOBAG00000001680, EPlOBAG00000001724, EPlOBAG00000001873, EPlOBAG00000001878, EPlOBAG00000001879, EPlOBAG00000001880, EPlOBAG00000001888, EPlOBAG00000001920, EPlOBAG00000001950, EPlOBAG00000001953, EPlOBAG00000001981, EPlOBAG00000002037, EPlOBAG00000002125, EPlOBAG00000002187, EPlOBAG00000002248, EPlOBAG00000002307, EPlOBAG00000002437, EPlOBAG00000002606, EPlOBAG00000002721, EPlOBAG00000002756,
LSM1, LSM5, MED10, MED20, OBART01G00020, OBART01G00270, OBART01G00280, OBART01G00380, OBART01G00920, OBART01G00970, OBART01G00980, OBART01G01670, OBART01G01690, OBART01G01980, OBART01G02810, OBART01G03240, OBART01G03440, OBART01G03450, OBART01G03480, OBART01G03490, OBART01G03520, OBART01G03700, OBART01G04290, OBART01G04390, OBART01G04510,
OBART01G05270, OBART01G05410, OBART01G05910, OBART01G06610, OBART01G06800, OBART01G06960, OBART01G07430, OBART01G07550, OBART01G07760, OBART01G08110, OBART01G08270, OBART01G08450, OBART01G08700, OBART01G08760, OBART01G08770, OBART01G08940, OBART01G09330, OBART01G09400, OBART01G09460, OBART01G09480, OBART01G09670, OBART01G09890, OBART01G09960, OBART01G10000, OBART01G10020,
OBART01G10030, OBART01G10130, OBART01G10490, OBART01G11680, OBART01G11970, OBART01G12130, OBART01G12190, OBART01G12830, OBART01G12870, OBART01G12900, OBART01G13080, OBART01G13240, OBART01G13270, OBART01G13780, OBART01G13880, OBART01G13950, OBART01G13990, OBART01G14000, OBART01G14300, OBART01G14380, OBART01G14980, OBART01G14990, OBART01G15990, OBART01G16040, OBART01G16420,
OBART01G16510, OBART01G16920, OBART01G17190, OBART01G17200, OBART01G18030, OBART01G18070, OBART01G18230, OBART01G18520, OBART01G18540, OBART01G18580, OBART01G18640, OBART01G18750, OBART01G18760, OBART01G18880, OBART01G18890, OBART01G19110, OBART01G19120, OBART01G19130, OBART01G19360, OBART01G20070, OBART01G20160, OBART01G20590, OBART01G20910, OBART01G20920, OBART01G21400,
OBART01G21470, OBART01G21680, OBART01G21750, OBART01G21760, OBART01G22150, OBART01G22620, OBART01G22790, OBART01G22960, OBART01G23120, OBART01G24180, OBART01G24380, OBART01G24430, OBART01G24620, OBART01G25280, OBART01G25300, OBART01G25620, OBART01G26090, OBART01G26540, OBART01G27080, OBART01G27100, OBART01G27390, OBART01G27460, OBART01G27920, OBART01G28110, OBART01G28460,
OBART01G28510, OBART01G28520, OBART01G29180, OBART01G29200, OBART01G29210, OBART01G29310, OBART01G29550, OBART01G29640, OBART01G30270, OBART01G30660, OBART01G30690, OBART01G31120, OBART01G31180, OBART01G31870, OBART01G31880, OBART01G32260, OBART01G32270, OBART01G32350, OBART01G32740, OBART01G33430, OBART01G33740, OBART01G33760, OBART01G34290, OBART01G36080, OBART01G36260,
OBART01G36380, OBART01G36400, OBART01G36720, OBART01G36730, OBART01G36800, OBART01G37150, OBART01G37170, OBART01G37270, OBART01G37640, OBART01G38060, OBART01G38470, OBART01G38530, OBART01G39120, OBART01G39140, OBART01G39210, OBART01G39340, OBART01G39440, OBART01G39970, OBART01G40310, OBART01G40680, OBART01G40890, OBART01G40910, OBART01G41230, OBART01G41380, OBART01G41910,
OBART01G41920, OBART01G41960, OBART01G42360, OBART01G42410, OBART01G42550, OBART01G42930, OBART01G43070, OBART01G43190, OBART01G43210, OBART01G43380, OBART01G43800, OBART01G44440, OBART01G44700, OBART01G44970, OBART01G45120, OBART01G45480, OBART01G45700, OBART01G45710, OBART02G00230, OBART02G00340, OBART02G00450, OBART02G00640, OBART02G00680, OBART02G01230, OBART02G01660,
OBART02G02030, OBART02G02220, OBART02G02340, OBART02G02640, OBART02G02710, OBART02G03100, OBART02G03110, OBART02G03850, OBART02G04100, OBART02G04410, OBART02G04430, OBART02G04650, OBART02G05030, OBART02G05270, OBART02G05680, OBART02G06090, OBART02G06620, OBART02G07460, OBART02G07670, OBART02G09070, OBART02G09150, OBART02G09330, OBART02G09630, OBART02G10470, OBART02G11100,
OBART02G11330, OBART02G11350, OBART02G11970, OBART02G12140, OBART02G12480, OBART02G12520, OBART02G12530, OBART02G12640, OBART02G13000, OBART02G13010, OBART02G13230, OBART02G13240, OBART02G13580, OBART02G14420, OBART02G14430, OBART02G15000, OBART02G15030, OBART02G15100, OBART02G15790, OBART02G15820, OBART02G16410, OBART02G16510, OBART02G16900, OBART02G16940, OBART02G17040,
OBART02G17270, OBART02G17340, OBART02G17350, OBART02G17550, OBART02G17680, OBART02G18020, OBART02G18540, OBART02G18980, OBART02G18990, OBART02G19010, OBART02G19020, OBART02G19130, OBART02G19240, OBART02G19250, OBART02G19270, OBART02G19550, OBART02G19560, OBART02G19670, OBART02G19760, OBART02G19840, OBART02G20100, OBART02G20850, OBART02G20880, OBART02G20890, OBART02G20970,
OBART02G21610, OBART02G21620, OBART02G21960, OBART02G22380, OBART02G22580, OBART02G22830, OBART02G23100, OBART02G23360, OBART02G23960, OBART02G24010, OBART02G24340, OBART02G24350, OBART02G24890, OBART02G24950, OBART02G25080, OBART02G25420, OBART02G25680, OBART02G26080, OBART02G26140, OBART02G26150, OBART02G26910, OBART02G26980, OBART02G27000, OBART02G27210, OBART02G27740,
OBART02G27780, OBART02G28180, OBART02G28190, OBART02G28470, OBART02G28500, OBART02G28680, OBART02G28750, OBART02G28990, OBART02G29220, OBART02G29300, OBART02G30230, OBART02G30600, OBART02G31440, OBART02G32000, OBART02G32050, OBART02G32180, OBART02G32380, OBART02G32460, OBART02G34160, OBART02G34310, OBART02G34600, OBART02G34620, OBART02G34780, OBART02G35080, OBART02G35310,
OBART02G35450, OBART02G35520, OBART02G36370, OBART02G36680, OBART02G36720, OBART02G37040, OBART02G37260, OBART02G37590, OBART02G37840, OBART02G38040, OBART02G38340, OBART02G38350, OBART03G00320, OBART03G00600, OBART03G00660, OBART03G01070, OBART03G01340, OBART03G01490, OBART03G01560, OBART03G01640, OBART03G01860, OBART03G02280, OBART03G03060, OBART03G03230, OBART03G03280,
OBART03G03870, OBART03G04180, OBART03G04660, OBART03G05030, OBART03G05340, OBART03G05380, OBART03G05460, OBART03G05520, OBART03G05610, OBART03G06350, OBART03G06360, OBART03G06550, OBART03G06570, OBART03G07460, OBART03G08710, OBART03G09170, OBART03G10360, OBART03G10390, OBART03G10800, OBART03G11010, OBART03G11020, OBART03G11070, OBART03G12100, OBART03G12250, OBART03G12330,
OBART03G12860, OBART03G13050, OBART03G13370, OBART03G13590, OBART03G13810, OBART03G13930, OBART03G14100, OBART03G14310, OBART03G14350, OBART03G14370, OBART03G14730, OBART03G14770, OBART03G15220, OBART03G15740, OBART03G15950, OBART03G16250, OBART03G16360, OBART03G16610, OBART03G16660, OBART03G16860, OBART03G17380, OBART03G18280, OBART03G18360, OBART03G18370, OBART03G18560,
OBART03G18870, OBART03G18880, OBART03G19480, OBART03G19790, OBART03G20230, OBART03G20410, OBART03G20630, OBART03G20700, OBART03G20720, OBART03G20860, OBART03G21230, OBART03G21240, OBART03G21510, OBART03G21580, OBART03G22130, OBART03G22390, OBART03G23070, OBART03G23480, OBART03G23550, OBART03G23560, OBART03G24280, OBART03G24440, OBART03G24650, OBART03G24720, OBART03G24940,
OBART03G25040, OBART03G25050, OBART03G25070, OBART03G25140, OBART03G25370, OBART03G25620, OBART03G25850, OBART03G25990, OBART03G26070, OBART03G26310, OBART03G27220, OBART03G27590, OBART03G28320, OBART03G28410, OBART03G28460, OBART03G28470, OBART03G28860, OBART03G29150, OBART03G29260, OBART03G29500, OBART03G30580, OBART03G30650, OBART03G31540, OBART03G31820, OBART03G32290,
OBART03G32310, OBART03G32490, OBART03G32520, OBART03G32560, OBART03G32620, OBART03G32810, OBART03G33370, OBART03G33410, OBART03G33420, OBART03G34450, OBART03G34700, OBART03G34710, OBART03G34750, OBART03G34760, OBART03G34830, OBART03G35430, OBART03G36080, OBART03G36510, OBART03G37030, OBART03G37040, OBART03G37050, OBART03G37540, OBART03G37630, OBART03G38410, OBART03G38840,
OBART03G38910, OBART03G38920, OBART03G38930, OBART03G38940, OBART03G39210, OBART03G39420, OBART03G39680, OBART03G39710, OBART03G39770, OBART03G39890, OBART03G40020, OBART03G40230, OBART03G40340, OBART03G41040, OBART03G41230, OBART03G41240, OBART04G00010, OBART04G00050, OBART04G01360, OBART04G01540, OBART04G01720, OBART04G02130, OBART04G02790, OBART04G03320, OBART04G03600,
OBART04G03730, OBART04G04560, OBART04G04570, OBART04G04990, OBART04G05000, OBART04G05020, OBART04G05060, OBART04G05190, OBART04G05820, OBART04G07150, OBART04G07320, OBART04G07540, OBART04G07900, OBART04G08050, OBART04G08190, OBART04G08200, OBART04G08260, OBART04G08470, OBART04G09230, OBART04G09350, OBART04G09580, OBART04G10380, OBART04G11620, OBART04G11880, OBART04G12850,
OBART04G12950, OBART04G13060, OBART04G13140, OBART04G14070, OBART04G14080, OBART04G14150, OBART04G14370, OBART04G14540, OBART04G15160, OBART04G15510, OBART04G15870, OBART04G16050, OBART04G16490, OBART04G16500, OBART04G16730, OBART04G17180, OBART04G17300, OBART04G17460, OBART04G17800, OBART04G18270, OBART04G18330, OBART04G18530, OBART04G19140, OBART04G19180, OBART04G19270,
OBART04G19620, OBART04G19820, OBART04G19900, OBART04G19990, OBART04G20100, OBART04G20170, OBART04G20360, OBART04G20410, OBART04G20440, OBART04G21190, OBART04G21720, OBART04G21730, OBART04G21850, OBART04G22310, OBART04G22640, OBART04G22690, OBART04G23010, OBART04G23270, OBART04G23380, OBART04G23450, OBART04G23700, OBART04G23890, OBART04G24440, OBART04G24630, OBART04G24670,
OBART04G25180, OBART04G25260, OBART04G26270, OBART04G26330, OBART04G26470, OBART04G26580, OBART04G27060, OBART04G27330, OBART04G27350, OBART04G27540, OBART04G27770, OBART04G29460, OBART04G29750, OBART04G29810, OBART04G29830, OBART04G29880, OBART04G29890, OBART04G30520, OBART05G00010, OBART05G00400, OBART05G00730, OBART05G00820, OBART05G01020, OBART05G01230, OBART05G01350,
OBART05G01450, OBART05G01560, OBART05G01570, OBART05G01790, OBART05G01830, OBART05G01930, OBART05G01980, OBART05G02030, OBART05G02040, OBART05G02340, OBART05G02560, OBART05G02740, OBART05G03020, OBART05G03210, OBART05G03380, OBART05G03540, OBART05G03690, OBART05G03950, OBART05G03980, OBART05G04310, OBART05G04520, OBART05G04590, OBART05G04980, OBART05G04990, OBART05G05300,
OBART05G05400, OBART05G05680, OBART05G05820, OBART05G06650, OBART05G06660, OBART05G06690, OBART05G06860, OBART05G07000, OBART05G07170, OBART05G07630, OBART05G07730, OBART05G07940, OBART05G07950, OBART05G07960, OBART05G08300, OBART05G08520, OBART05G08620, OBART05G08840, OBART05G08880, OBART05G09460, OBART05G09710, OBART05G09760, OBART05G09820, OBART05G09950, OBART05G10730,
OBART05G10740, OBART05G11060, OBART05G11350, OBART05G11470, OBART05G11480, OBART05G11590, OBART05G11850, OBART05G12150, OBART05G12200, OBART05G12220, OBART05G12470, OBART05G12600, OBART05G12610, OBART05G12700, OBART05G13430, OBART05G13460, OBART05G13520, OBART05G13630, OBART05G13820, OBART05G13830, OBART05G13950, OBART05G14130, OBART05G14420, OBART05G14850, OBART05G14900,
OBART05G15460, OBART05G15780, OBART05G15950, OBART05G16390, OBART05G16450, OBART05G16560, OBART05G16740, OBART05G16980, OBART05G16990, OBART05G17050, OBART05G17090, OBART05G17130, OBART05G17160, OBART05G17450, OBART05G17690, OBART05G17850, OBART05G18510, OBART05G18610, OBART05G18710, OBART05G18890, OBART05G19090, OBART05G19100, OBART05G19430, OBART05G19650, OBART05G19850,
OBART05G19860, OBART05G19890, OBART05G20030, OBART05G20230, OBART05G20480, OBART05G20670, OBART05G21080, OBART05G21660, OBART05G21750, OBART05G21790, OBART05G22110, OBART05G22590, OBART05G22660, OBART05G23310, OBART05G23330, OBART05G23540, OBART05G23550, OBART05G24150, OBART05G24220, OBART05G25100, OBART05G25390, OBART05G25570, OBART05G26000, OBART05G26020, OBART05G26130,
OBART05G26190, OBART05G26450, OBART05G26510, OBART05G26620, OBART05G26910, OBART05G27790, OBART06G00040, OBART06G00050, OBART06G00160, OBART06G00960, OBART06G01120, OBART06G01180, OBART06G01210, OBART06G01390, OBART06G01610, OBART06G01860, OBART06G01890, OBART06G02220, OBART06G02360, OBART06G02710, OBART06G02910, OBART06G02980, OBART06G03600, OBART06G04000, OBART06G04310,
OBART06G04400, OBART06G04680, OBART06G04830, OBART06G05700, OBART06G06120, OBART06G06160, OBART06G06230, OBART06G06610, OBART06G06630, OBART06G06840, OBART06G06950, OBART06G06960, OBART06G07090, OBART06G07240, OBART06G07390, OBART06G07460, OBART06G07560, OBART06G07620, OBART06G07990, OBART06G08460, OBART06G09210, OBART06G09440, OBART06G09450, OBART06G09520, OBART06G09540,
OBART06G09910, OBART06G09920, OBART06G10300, OBART06G10310, OBART06G10440, OBART06G10580, OBART06G10810, OBART06G10830, OBART06G10870, OBART06G11320, OBART06G11620, OBART06G12280, OBART06G13150, OBART06G13230, OBART06G13640, OBART06G13690, OBART06G13990, OBART06G14190, OBART06G14230, OBART06G14350, OBART06G14690, OBART06G14890, OBART06G15090, OBART06G15570, OBART06G15650,
OBART06G15800, OBART06G15920, OBART06G16880, OBART06G17380, OBART06G17390, OBART06G17890, OBART06G18000, OBART06G18150, OBART06G18180, OBART06G18300, OBART06G18950, OBART06G18970, OBART06G19090, OBART06G19110, OBART06G19160, OBART06G19320, OBART06G19690, OBART06G19870, OBART06G20130, OBART06G20180, OBART06G20420, OBART06G20520, OBART06G20870, OBART06G20930, OBART06G21300,
OBART06G21370, OBART06G21500, OBART06G21550, OBART06G21760, OBART06G22290, OBART06G22790, OBART06G23080, OBART06G23310, OBART06G23320, OBART06G23330, OBART06G24120, OBART06G24250, OBART06G24520, OBART06G24750, OBART06G24970, OBART06G25130, OBART06G25300, OBART06G25390, OBART06G25700, OBART06G25710, OBART06G26000, OBART06G26100, OBART06G27140, OBART06G27180, OBART06G27210,
OBART06G27420, OBART06G27950, OBART06G27990, OBART06G28090, OBART06G28230, OBART07G00360, OBART07G00620, OBART07G00800, OBART07G01010, OBART07G01070, OBART07G01310, OBART07G01560, OBART07G01680, OBART07G02150, OBART07G02420, OBART07G02650, OBART07G02780, OBART07G03050, OBART07G03140, OBART07G03290, OBART07G03360, OBART07G03490, OBART07G03560, OBART07G03790, OBART07G03890,
OBART07G03980, OBART07G04110, OBART07G04280, OBART07G04290, OBART07G04360, OBART07G04370, OBART07G04400, OBART07G04520, OBART07G04540, OBART07G04760, OBART07G04790, OBART07G04910, OBART07G04930, OBART07G05180, OBART07G05210, OBART07G05380, OBART07G05430, OBART07G05700, OBART07G06050, OBART07G06060, OBART07G06200, OBART07G06280, OBART07G06620, OBART07G06760, OBART07G06770,
OBART07G07040, OBART07G07130, OBART07G07480, OBART07G07490, OBART07G07580, OBART07G07740, OBART07G07820, OBART07G07830, OBART07G08110, OBART07G08170, OBART07G08270, OBART07G08420, OBART07G08700, OBART07G09420, OBART07G09480, OBART07G09560, OBART07G09660, OBART07G09750, OBART07G10540, OBART07G10600, OBART07G10660, OBART07G10780, OBART07G11110, OBART07G11130, OBART07G11140,
OBART07G11430, OBART07G11910, OBART07G12130, OBART07G12240, OBART07G12260, OBART07G12400, OBART07G12590, OBART07G12820, OBART07G12920, OBART07G12950, OBART07G12960, OBART07G13260, OBART07G13380, OBART07G13440, OBART07G14170, OBART07G14200, OBART07G14210, OBART07G15190, OBART07G15460, OBART07G15780, OBART07G15820, OBART07G16180, OBART07G16390, OBART07G16480, OBART07G16580,
OBART07G16990, OBART07G17250, OBART07G17760, OBART07G18140, OBART07G18830, OBART07G19680, OBART07G19770, OBART07G19980, OBART07G20170, OBART07G20240, OBART07G20620, OBART07G20980, OBART07G21080, OBART07G21210, OBART07G21220, OBART07G21350, OBART07G21620, OBART07G21720, OBART07G22230, OBART07G22670, OBART07G22750, OBART07G23030, OBART07G23150, OBART07G23160, OBART07G23420,
OBART07G23440, OBART07G23520, OBART07G23680, OBART07G23690, OBART07G23980, OBART07G24120, OBART07G25230, OBART07G25250, OBART07G25340, OBART07G25480, OBART07G26120, OBART07G26590, OBART07G26660, OBART07G26830, OBART08G00850, OBART08G01090, OBART08G01340, OBART08G01350, OBART08G01620, OBART08G01770, OBART08G01800, OBART08G01920, OBART08G02600, OBART08G02840, OBART08G02850,
OBART08G02960, OBART08G03270, OBART08G03280, OBART08G03750, OBART08G03790, OBART08G03810, OBART08G04190, OBART08G04310, OBART08G04480, OBART08G05030, OBART08G05450, OBART08G05960, OBART08G06040, OBART08G06090, OBART08G06160, OBART08G07220, OBART08G07660, OBART08G08240, OBART08G08280, OBART08G08490, OBART08G08620, OBART08G08700, OBART08G08710, OBART08G08750, OBART08G08770,
OBART08G08780, OBART08G09000, OBART08G09080, OBART08G09180, OBART08G09230, OBART08G10180, OBART08G10690, OBART08G11460, OBART08G11490, OBART08G11500, OBART08G11620, OBART08G11660, OBART08G11980, OBART08G12300, OBART08G12340, OBART08G13090, OBART08G13180, OBART08G13420, OBART08G13540, OBART08G13640, OBART08G13780, OBART08G13790, OBART08G14050, OBART08G14140, OBART08G14190,
OBART08G14230, OBART08G14670, OBART08G14740, OBART08G14930, OBART08G15170, OBART08G15190, OBART08G15240, OBART08G15330, OBART08G15410, OBART08G16010, OBART08G16040, OBART08G16400, OBART08G16410, OBART08G16440, OBART08G16530, OBART08G16750, OBART08G16870, OBART08G16880, OBART08G17290, OBART08G17340, OBART08G17610, OBART08G17630, OBART08G17690, OBART08G17710, OBART08G17900,
OBART08G18250, OBART08G18260, OBART08G18340, OBART08G18360, OBART08G18890, OBART08G18960, OBART08G19030, OBART08G19180, OBART08G19360, OBART08G20060, OBART08G20490, OBART08G20520, OBART08G20730, OBART08G20830, OBART08G20940, OBART08G21570, OBART08G22210, OBART08G22260, OBART08G22440, OBART08G22750, OBART08G22830, OBART08G23080, OBART08G23250, OBART08G23260, OBART08G23840,
OBART09G00370, OBART09G01050, OBART09G01450, OBART09G01720, OBART09G01730, OBART09G02230, OBART09G02360, OBART09G02500, OBART09G02860, OBART09G03430, OBART09G03590, OBART09G03660, OBART09G03730, OBART09G03770, OBART09G03940, OBART09G04150, OBART09G04700, OBART09G04760, OBART09G05470, OBART09G05580, OBART09G05750, OBART09G05970, OBART09G06670, OBART09G06770, OBART09G06880,
OBART09G07590, OBART09G07760, OBART09G07860, OBART09G07880, OBART09G08280, OBART09G08790, OBART09G09000, OBART09G09660, OBART09G09670, OBART09G09700, OBART09G09710, OBART09G09730, OBART09G10020, OBART09G10580, OBART09G10970, OBART09G11060, OBART09G11140, OBART09G11270, OBART09G12280, OBART09G12330, OBART09G12570, OBART09G12700, OBART09G12800, OBART09G12810, OBART09G13270,
OBART09G13390, OBART09G13500, OBART09G13510, OBART09G13590, OBART09G13800, OBART09G13840, OBART09G14160, OBART09G14320, OBART09G14330, OBART09G14500, OBART09G15810, OBART09G16180, OBART09G16250, OBART09G16870, OBART09G16880, OBART09G16900, OBART09G16970, OBART09G17170, OBART09G17420, OBART09G18250, OBART09G18620, OBART09G18630, OBART09G18880, OBART09G18900, OBART09G18960,
OBART09G19070, OBART09G19240, OBART09G19640, OBART09G19650, OBART09G20180, OBART09G20190, OBART10G00050, OBART10G00120, OBART10G00330, OBART10G00820, OBART10G01090, OBART10G01310, OBART10G01980, OBART10G02320, OBART10G02980, OBART10G03480, OBART10G04760, OBART10G04890, OBART10G04940, OBART10G05750, OBART10G05950, OBART10G06090, OBART10G06350, OBART10G06370, OBART10G06380,
OBART10G06650, OBART10G06660, OBART10G07150, OBART10G07440, OBART10G07620, OBART10G08180, OBART10G08240, OBART10G08290, OBART10G08570, OBART10G08620, OBART10G08740, OBART10G08790, OBART10G09160, OBART10G09840, OBART10G10250, OBART10G10260, OBART10G10390, OBART10G11420, OBART10G12300, OBART10G12330, OBART10G12470, OBART10G12600, OBART10G12700, OBART10G12830, OBART10G14300,
OBART10G14450, OBART10G14770, OBART10G14840, OBART10G14990, OBART10G15270, OBART10G15870, OBART10G15920, OBART10G16180, OBART10G16730, OBART10G16740, OBART10G17410, OBART10G17900, OBART10G18020, OBART10G18300, OBART10G18680, OBART10G18800, OBART10G19240, OBART10G19360, OBART10G19870, OBART10G19880, OBART11G00070, OBART11G00090, OBART11G00190, OBART11G00440, OBART11G00760,
OBART11G01020, OBART11G01080, OBART11G01210, OBART11G01340, OBART11G01510, OBART11G01620, OBART11G01780, OBART11G01960, OBART11G02040, OBART11G02130, OBART11G02360, OBART11G02470, OBART11G02480, OBART11G02620, OBART11G02870, OBART11G03080, OBART11G03290, OBART11G03340, OBART11G03720, OBART11G03740, OBART11G04250, OBART11G04430, OBART11G04440, OBART11G05010, OBART11G05130,
OBART11G05160, OBART11G05260, OBART11G05690, OBART11G05700, OBART11G07180, OBART11G07230, OBART11G07860, OBART11G08000, OBART11G08110, OBART11G08550, OBART11G08950, OBART11G09220, OBART11G09240, OBART11G09360, OBART11G09700, OBART11G09760, OBART11G10280, OBART11G10360, OBART11G10530, OBART11G10540, OBART11G10560, OBART11G10840, OBART11G10940, OBART11G12190, OBART11G12200,
OBART11G12300, OBART11G12790, OBART11G13600, OBART11G13750, OBART11G13830, OBART11G14200, OBART11G14320, OBART11G14530, OBART11G15100, OBART11G15240, OBART11G15380, OBART11G15700, OBART11G15780, OBART11G15990, OBART11G16350, OBART11G16410, OBART11G16450, OBART11G16460, OBART11G16470, OBART11G17540, OBART11G17580, OBART11G17810, OBART11G17990, OBART11G18310, OBART11G18650,
OBART11G19120, OBART11G19130, OBART11G19850, OBART11G20310, OBART11G21050, OBART11G21060, OBART11G21620, OBART11G21890, OBART11G21920, OBART11G22040, OBART11G22170, OBART11G22340, OBART11G22550, OBART11G22590, OBART11G22860, OBART11G22940, OBART11G23000, OBART11G23590, OBART11G23640, OBART12G00090, OBART12G00530, OBART12G00550, OBART12G00580, OBART12G00590, OBART12G00940,
OBART12G01310, OBART12G01810, OBART12G01840, OBART12G01910, OBART12G01920, OBART12G02090, OBART12G02260, OBART12G02270, OBART12G02400, OBART12G02630, OBART12G03460, OBART12G03530, OBART12G03660, OBART12G03780, OBART12G04010, OBART12G04520, OBART12G04530, OBART12G04740, OBART12G04820, OBART12G04830, OBART12G05070, OBART12G05230, OBART12G05820, OBART12G05920, OBART12G06290,
OBART12G06530, OBART12G06630, OBART12G06750, OBART12G06830, OBART12G07520, OBART12G07630, OBART12G07820, OBART12G07860, OBART12G07910, OBART12G08500, OBART12G08550, OBART12G08760, OBART12G08840, OBART12G08890, OBART12G09770, OBART12G09970, OBART12G10310, OBART12G10360, OBART12G10410, OBART12G10600, OBART12G10930, OBART12G10980, OBART12G11260, OBART12G11280, OBART12G12010,
OBART12G12290, OBART12G12590, OBART12G12660, OBART12G12720, OBART12G13460, OBART12G14260, OBART12G14320, OBART12G14410, OBART12G14470, OBART12G14580, OBART12G14600, OBART12G14650, OBART12G14720, OBART12G14740, OBART12G15430, OBART12G15630, OBART12G15720, OBART12G15900, OBART12G15910, OBART12G16120, OBART12G16150, OBART12G16220, OBART12G16240, OBART12G16650, OBART12G16680,
OBART12G17070, OBART12G17550, OBART12G17750, OBART12G18050, OBART12G18230, OBART12G18610, OBART12G18620, OBART12G18730, OBART12G18910, OBART12G19170, OBART12G19440, OBART12G19470, OBART12G19510, OBART12G19870, OBART12G20040, PFP-ALPHA

Regulon: OBART02G02570 targets
